One subsystem of EMBL GEMs Methyloceanibacter stevinii R 67176, a genome-scale metabolic model of Methyloceanibacter stevinii R 67176: 115 reactions and 17 genes.
The model file names no subsystems; reactions are grouped by the subsystem or pathway that their identifiers have in BiGG, VMH, KEGG or MetaCyc, so a group may be only a fragment of its pathway.

reaction | equation | compartment | EC | gene rule | PMID
2-acyl-glycerophospho-glycerol acyltransferase (n-C14:0) | 2-Acyl-sn-glycero-3-phosphoglycerol (n-C14:0) + ATP + Tetradecanoate (n-C14:0) → AMP + Phosphatidylglycerol (ditetradecanoyl, n-C14:0) + Diphosphate | cytosol | - | - | -
2-acyl-glycerophospho-glycerol acyltransferase (n-C16:0) | 2-Acyl-sn-glycero-3-phosphoglycerol (n-C16:0) + ATP + Hexadecanoate (n-C16:0) → AMP + Phosphatidylglycerol (dihexadecanoyl, n-C16:0) + Diphosphate | cytosol | - | - | -
2-acyl-glycerophospho-glycerol acyltransferase (n-C18:0) | 2-Acyl-sn-glycero-3-phosphoglycerol (n-C18:0) + ATP + Octadecanoate (n-C18:0) → AMP + Phosphatidylglycerol (dioctadecanoyl, n-C18:0) + Diphosphate | cytosol | - | - | -
Acyl-(acyl carrier protein):phosphate acyltransferase (C12:0) | Dodecanoyl-ACP (n-C12:0ACP) + H+ + Phosphate → Acyl carrier protein + Dodecanoly-phosphate (n-C12:0) | cytosol | - | WP_069445486.1 or (WP_045367288.1 and WP_069445486.1) | -
Acyl-phosphate:glycerol-3-phosphate acyltransferase (C12:0) | Dodecanoly-phosphate (n-C12:0) + Glycerol 3-phosphate → 1-dodecanoyl-sn-glycerol 3-phosphate + H+ + Phosphate | cytosol | - | WP_069444812.1 | -
1-tetradecanoyl-sn-glycerol 3-phosphate O-acyltransferase (n-C12:0) | 1-dodecanoyl-sn-glycerol 3-phosphate + Dodecanoyl-ACP (n-C12:0ACP) → Acyl carrier protein + 1,2-didodecanoyl-sn-glycerol 3-phosphate | cytosol | 2.3.1.51 | WP_069445543.1 | -
CDP-diacylglycerol synthetase (n-C12:0) | CTP + H+ + 1,2-didodecanoyl-sn-glycerol 3-phosphate → CDP-1,2-didodecanoylglycerol + Diphosphate | cytosol | 2.7.7.41 | WP_083241462.1 or WP_083241633.1 | -
Phosphatidylglycerol synthase (n-C12:0) | CDP-1,2-didodecanoylglycerol + Glycerol 3-phosphate → CMP + H+ + Phosphatidylglycerophosphate (didodecanoyl, n-C12:0) | cytosol | 2.7.8.5 | WP_069443337.1 or WP_069444960.1 | -
Phosphatidylglycerol phosphate phosphatase (n-C14:0) | H2O + Phosphatidylglycerophosphate (didodecanoyl, n-C12:0) → Phosphatidylglycerol (didodecanoyl, n-C12:0) + Phosphate | cytosol | 3.1.3.27 | - | -
Phosphatidylserine syntase (n-C12:0) | CDP-1,2-didodecanoylglycerol + L-Serine → CMP + H+ + Phosphatidylserine (didodecanoyl, n-C12:0) | cytosol | 2.7.8.8 | - | -
Phosphatidylserine decarboxylase (n-C12:0) | H+ + Phosphatidylserine (didodecanoyl, n-C12:0) → CO2 + Phosphatidylethanolamine (didodecanoyl, n-C12:0) | cytosol | 4.1.1.65 | WP_069445005.1 | -
Phosphatidate phosphatase (n-C12:0) | H2O + 1,2-didodecanoyl-sn-glycerol 3-phosphate → 1,2-Diacyl-sn-glycerol (didodecanoyl, n-C12:0) + Phosphate | cytosol | - | - | -
Diacylglycerol kinase (n-C12:0) | 1,2-Diacyl-sn-glycerol (didodecanoyl, n-C12:0) + ATP → ADP + H+ + 1,2-didodecanoyl-sn-glycerol 3-phosphate | cytosol | - | WP_083241154.1 | -
Acyl-(acyl carrier protein):phosphate acyltransferase (C14:0) | H+ + Myristoyl-ACP (n-C14:0ACP) + Phosphate → Acyl carrier protein + Tetradecanoyl-phosphate (n-C14:0) | cytosol | - | WP_069445486.1 or (WP_045367288.1 and WP_069445486.1) | -
Acyl-phosphate:glycerol-3-phosphate acyltransferase (C14:0) | Glycerol 3-phosphate + Tetradecanoyl-phosphate (n-C14:0) → 1-tetradecanoyl-sn-glycerol 3-phosphate + H+ + Phosphate | cytosol | - | WP_069444812.1 | -
1-tetradecanoyl-sn-glycerol 3-phosphate O-acyltransferase (n-C14:0) | 1-tetradecanoyl-sn-glycerol 3-phosphate + Myristoyl-ACP (n-C14:0ACP) → Acyl carrier protein + 1,2-ditetradecanoyl-sn-glycerol 3-phosphate | cytosol | 2.3.1.51 | WP_069445543.1 | -
CDP-diacylglycerol synthetase (n-C14:0) | CTP + H+ + 1,2-ditetradecanoyl-sn-glycerol 3-phosphate → CDP-1,2-ditetradecanoylglycerol + Diphosphate | cytosol | 2.7.7.41 | WP_083241462.1 or WP_083241633.1 | -
Phosphatidylglycerol synthase (n-C14:0) | CDP-1,2-ditetradecanoylglycerol + Glycerol 3-phosphate → CMP + H+ + Phosphatidylglycerophosphate (ditetradecanoyl, n-C14:0) | cytosol | - | WP_069443337.1 or WP_069444960.1 | -
Phosphatidylserine syntase (n-C14:0) | CDP-1,2-ditetradecanoylglycerol + L-Serine → CMP + H+ + Phosphatidylserine (ditetradecanoyl, n-C14:0) | cytosol | - | - | -
Phosphatidylserine decarboxylase (n-C14:0) | H+ + Phosphatidylserine (ditetradecanoyl, n-C14:0) → CO2 + Phosphatidylethanolamine (ditetradecanoyl, n-C14:0) | cytosol | - | WP_069445005.1 | -
Acyl-(acyl carrier protein):phosphate acyltransferase (C14:1) | H+ + Phosphate + Cis-tetradec-7-enoyl-[acyl-carrier protein] (n-C14:1) → Acyl carrier protein + Tetradecanoyl-phosphate (n-C14:1) | cytosol | - | WP_069445486.1 or (WP_045367288.1 and WP_069445486.1) | -
Acyl-phosphate:glycerol-3-phosphate acyltransferase (C14:1) | Glycerol 3-phosphate + Tetradecanoyl-phosphate (n-C14:1) → 1-tetradec-7-enoyl-sn-glycerol 3-phosphate + H+ + Phosphate | cytosol | - | WP_069444812.1 | -
1-tetradec-7-enoyl-sn-glycerol 3-phosphate O-acyltransferase (n-C14:1) | 1-tetradec-7-enoyl-sn-glycerol 3-phosphate + Cis-tetradec-7-enoyl-[acyl-carrier protein] (n-C14:1) → Acyl carrier protein + 1,2-ditetradec-7-enoyl-sn-glycerol 3-phosphate | cytosol | 2.3.1.51 | WP_069445543.1 | -
CDP-diacylglycerol synthetase (n-C14:1) | CTP + H+ + 1,2-ditetradec-7-enoyl-sn-glycerol 3-phosphate → CDP-1,2-ditetradec-7-enoylglycerol + Diphosphate | cytosol | 2.7.7.41 | WP_083241462.1 or WP_083241633.1 | -
Phosphatidylglycerol synthase (n-C14:1) | CDP-1,2-ditetradec-7-enoylglycerol + Glycerol 3-phosphate → CMP + H+ + Phosphatidylglycerophosphate (ditetradec-7-enoyl, n-C14:1) | cytosol | - | WP_069443337.1 or WP_069444960.1 | -
Phosphatidylglycerol phosphate phosphatase (n-C14:1) | H2O + Phosphatidylglycerophosphate (ditetradec-7-enoyl, n-C14:1) → Phosphatidylglycerol (ditetradec-7-enoyl, n-C14:1) + Phosphate | cytosol | - | - | -
Phosphatidylserine syntase (n-C14:1) | CDP-1,2-ditetradec-7-enoylglycerol + L-Serine → CMP + H+ + Phosphatidylserine (ditetradec-7-enoyl, n-C14:1) | cytosol | - | - | -
Phosphatidylserine decarboxylase (n-C14:1) | H+ + Phosphatidylserine (ditetradec-7-enoyl, n-C14:1) → CO2 + Phosphatidylethanolamine (ditetradec-7-enoyl, n-C14:1) | cytosol | - | WP_069445005.1 | -
Phosphatidate phosphatase (n-C14:1) | H2O + 1,2-ditetradec-7-enoyl-sn-glycerol 3-phosphate → 1,2-Diacyl-sn-glycerol (ditetradec-7-enoyl, n-C14:1) + Phosphate | cytosol | - | - | -
Diacylglycerol kinase (n-C14:1) | 1,2-Diacyl-sn-glycerol (ditetradec-7-enoyl, n-C14:1) + ATP → ADP + H+ + 1,2-ditetradec-7-enoyl-sn-glycerol 3-phosphate | cytosol | - | WP_083241154.1 | -
Acyl-(acyl carrier protein):phosphate acyltransferase (C16:0) | H+ + Palmitoyl-ACP (n-C16:0ACP) + Phosphate → Acyl carrier protein + Hexadecanoyl-phosphate (n-C16:0) | cytosol | - | WP_069445486.1 or (WP_045367288.1 and WP_069445486.1) | -
Acyl-phosphate:glycerol-3-phosphate acyltransferase (C16:0) | Glycerol 3-phosphate + Hexadecanoyl-phosphate (n-C16:0) → 1-hexadecanoyl-sn-glycerol 3-phosphate + H+ + Phosphate | cytosol | - | WP_069444812.1 | -
1-hexadecanoyl-sn-glycerol 3-phosphate O-acyltransferase (n-C16:0) | 1-hexadecanoyl-sn-glycerol 3-phosphate + Palmitoyl-ACP (n-C16:0ACP) → Acyl carrier protein + 1,2-dihexadecanoyl-sn-glycerol 3-phosphate | cytosol | 2.3.1.51 | WP_069445543.1 or WP_069445568.1 | -
CDP-diacylglycerol synthetase (n-C16:0) | CTP + H+ + 1,2-dihexadecanoyl-sn-glycerol 3-phosphate → CDP-1,2-dihexadecanoylglycerol + Diphosphate | cytosol | 2.7.7.41 | WP_083241462.1 or WP_083241633.1 | -
Phosphatidylglycerol synthase (n-C16:0) | CDP-1,2-dihexadecanoylglycerol + Glycerol 3-phosphate → CMP + H+ + Phosphatidylglycerophosphate (dihexadecanoyl, n-C16:0) | cytosol | 2.7.8.5 | WP_069443337.1 or WP_069444960.1 | -
Phosphatidylserine syntase (n-C16:0) | CDP-1,2-dihexadecanoylglycerol + L-Serine → CMP + H+ + Phosphatidylserine (dihexadecanoyl, n-C16:0) | cytosol | 2.7.8.8 | WP_069445004.1 | -
Phosphatidylserine decarboxylase (n-C16:0) | H+ + Phosphatidylserine (dihexadecanoyl, n-C16:0) → CO2 + Phosphatidylethanolamine (dihexadecanoyl, n-C16:0) | cytosol | 4.1.1.65 | WP_069445005.1 | -
Acyl-(acyl carrier protein):phosphate acyltransferase (C16:1) | H+ + Cis-hexadec-9-enoyl-[acyl-carrier protein] (n-C16:1) + Phosphate → Acyl carrier protein + Hexadecanoyl-phosphate (n-C16:1) | cytosol | - | WP_069445486.1 or (WP_045367288.1 and WP_069445486.1) | -
Acyl-phosphate:glycerol-3-phosphate acyltransferase (C16:1) | Glycerol 3-phosphate + Hexadecanoyl-phosphate (n-C16:1) → 1-hexadec-9-enoyl-sn-glycerol 3-phosphate + H+ + Phosphate | cytosol | - | WP_069444812.1 | -
1-hexadec-7-enoyl-sn-glycerol 3-phosphate O-acyltransferase (n-C16:1) | 1-hexadec-9-enoyl-sn-glycerol 3-phosphate + Cis-hexadec-9-enoyl-[acyl-carrier protein] (n-C16:1) → Acyl carrier protein + 1,2-dihexadec-9-enoyl-sn-glycerol 3-phosphate | cytosol | 2.3.1.51 | WP_069445543.1 | -
CDP-diacylglycerol synthetase (n-C16:1) | CTP + H+ + 1,2-dihexadec-9-enoyl-sn-glycerol 3-phosphate → CDP-1,2-dihexadec-9-enoylglycerol + Diphosphate | cytosol | 2.7.7.41 | WP_083241462.1 or WP_083241633.1 | -
Phosphatidylglycerol synthase (n-C16:1) | CDP-1,2-dihexadec-9-enoylglycerol + Glycerol 3-phosphate → CMP + H+ + Phosphatidylglycerophosphate (dihexadec-9-enoyl, n-C16:1) | cytosol | 2.7.8.5 | WP_069443337.1 or WP_069444960.1 | -
Phosphatidylglycerol phosphate phosphatase (n-C16:1) | H2O + Phosphatidylglycerophosphate (dihexadec-9-enoyl, n-C16:1) → Phosphatidylglycerol (dihexadec-9-enoyl, n-C16:1) + Phosphate | cytosol | 3.1.3.27 | - | -
Phosphatidylserine syntase (n-C16:1) | CDP-1,2-dihexadec-9-enoylglycerol + L-Serine → CMP + H+ + Phosphatidylserine (dihexadec-9-enoyl, n-C16:1) | cytosol | 2.7.8.8 | - | -
Phosphatidylserine decarboxylase (n-C16:1) | H+ + Phosphatidylserine (dihexadec-9-enoyl, n-C16:1) → CO2 + Phosphatidylethanolamine (dihexadec-9enoyl, n-C16:1) | cytosol | 4.1.1.65 | WP_069445005.1 | -
Acyl-(acyl carrier protein):phosphate acyltransferase (C18:0) | H+ + Octadecanoyl-ACP (n-C18:0ACP) + Phosphate → Acyl carrier protein + Octadecanoyl-phosphate (n-C18:0) | cytosol | - | WP_069445486.1 or (WP_045367288.1 and WP_069445486.1) | -
Acyl-phosphate:glycerol-3-phosphate acyltransferase (C18:0) | Glycerol 3-phosphate + Octadecanoyl-phosphate (n-C18:0) → 1-octadecanoyl-sn-glycerol 3-phosphate + H+ + Phosphate | cytosol | - | WP_069444812.1 | -
1-octadecanoyl-sn-glycerol 3-phosphate O-acyltransferase (n-C18:0) | 1-octadecanoyl-sn-glycerol 3-phosphate + Octadecanoyl-ACP (n-C18:0ACP) → Acyl carrier protein + 1,2-dioctadecanoyl-sn-glycerol 3-phosphate | cytosol | 2.3.1.51 | WP_069445543.1 | -
CDP-diacylglycerol synthetase (n-C18:0) | CTP + H+ + 1,2-dioctadecanoyl-sn-glycerol 3-phosphate → CDP-1,2-dioctadecanoylglycerol + Diphosphate | cytosol | 2.7.7.41 | WP_083241462.1 or WP_083241633.1 | -
Phosphatidylglycerol synthase (n-C18:0) | CDP-1,2-dioctadecanoylglycerol + Glycerol 3-phosphate → CMP + H+ + Phosphatidylglycerophosphate (dioctadecanoyl, n-C18:0) | cytosol | 2.7.8.5 | WP_069443337.1 or WP_069444960.1 | -
Phosphatidylserine syntase (n-C18:0) | CDP-1,2-dioctadecanoylglycerol + L-Serine → CMP + H+ + Phosphatidylserine (dioctadecanoyl, n-C18:0) | cytosol | 2.7.8.8 | WP_069445004.1 | -
Phosphatidylserine decarboxylase (n-C18:0) | H+ + Phosphatidylserine (dioctadecanoyl, n-C18:0) → CO2 + Phosphatidylethanolamine (dioctadecanoyl, n-C18:0) | cytosol | 4.1.1.65 | WP_069445005.1 | -
Acyl-(acyl carrier protein):phosphate acyltransferase (C18:1) | H+ + Cis-octadec-11-enoyl-[acyl-carrier protein] (n-C18:1) + Phosphate → Acyl carrier protein + Octadecanoyl-phosphate (n-C18:1) | cytosol | - | WP_069445486.1 or (WP_045367288.1 and WP_069445486.1) | -
Acyl-phosphate:glycerol-3-phosphate acyltransferase (C18:1) | Glycerol 3-phosphate + Octadecanoyl-phosphate (n-C18:1) → 1-octadec-11-enoyl-sn-glycerol 3-phosphate + H+ + Phosphate | cytosol | - | WP_069444812.1 | -
1-octadec-7-enoyl-sn-glycerol 3-phosphate O-acyltransferase (n-C18:1) | 1-octadec-11-enoyl-sn-glycerol 3-phosphate + Cis-octadec-11-enoyl-[acyl-carrier protein] (n-C18:1) → Acyl carrier protein + 1,2-dioctadec-11-enoyl-sn-glycerol 3-phosphate | cytosol | 2.3.1.51 | WP_069445543.1 | -
CDP-diacylglycerol synthetase (n-C18:1) | CTP + H+ + 1,2-dioctadec-11-enoyl-sn-glycerol 3-phosphate → CDP-1,2-dioctadec-11-enoylglycerol + Diphosphate | cytosol | 2.7.7.41 | WP_083241462.1 or WP_083241633.1 | -
Phosphatidylglycerol synthase (n-C18:1) | CDP-1,2-dioctadec-11-enoylglycerol + Glycerol 3-phosphate → CMP + H+ + Phosphatidylglycerophosphate (dioctadec-11-enoyl, n-C18:1) | cytosol | 2.7.8.5 | WP_069443337.1 or WP_069444960.1 | -
Phosphatidylglycerol phosphate phosphatase (n-C18:1) | H2O + Phosphatidylglycerophosphate (dioctadec-11-enoyl, n-C18:1) → Phosphatidylglycerol (dioctadec-11-enoyl, n-C18:1) + Phosphate | cytosol | 3.1.3.27 | - | -
Phosphatidylserine syntase (n-C18:1) | CDP-1,2-dioctadec-11-enoylglycerol + L-Serine → CMP + H+ + Phosphatidylserine (dioctadec-11-enoyl, n-C18:1) | cytosol | 2.7.8.8 | - | -
Phosphatidylserine decarboxylase (n-C18:1) | H+ + Phosphatidylserine (dioctadec-11-enoyl, n-C18:1) → CO2 + Phosphatidylethanolamine (dioctadec-11-enoyl, n-C18:1) | cytosol | 4.1.1.65 | WP_069445005.1 | -
Diacylglycerol kinase (n-C14:0) | 1,2-Diacyl-sn-glycerol (ditetradecanoyl, n-C14:0) + ATP → ADP + H+ + 1,2-ditetradecanoyl-sn-glycerol 3-phosphate | cytosol | - | WP_083241154.1 | -
Glycerophosphodiester phosphodiesterase (Glycerophosphoethanolamine) | Sn-Glycero-3-phosphoethanolamine + H2O → Ethanolamine + Glycerol 3-phosphate + H+ | cytosol | 3.1.4.46 | WP_069444972.1 | -
Glycerol-3-phosphate dehydrogenase (NAD) | Glycerol 3-phosphate + NAD+ ⇌ Dihydroxyacetone phosphate + H+ + NADH | cytosol | 1.1.1.94 | WP_069443474.1 or WP_069443976.1 or WP_069444105.1 | -
Glycerophosphodiester phosphodiesterase (Glycerophosphoglycerol) | Glycerophosphoglycerol + H2O → Glycerol + Glycerol 3-phosphate + H+ | cytosol | 3.1.4.46 | WP_069444972.1 | -
Phosphatidate phosphatase (periplasmic, n-C14:0) | H2O + 1,2-ditetradecanoyl-sn-glycerol 3-phosphate → 1,2-Diacyl-sn-glycerol (ditetradecanoyl, n-C14:0) + Phosphate | periplasm | - | - | -
Phosphatidylglycerol phosphate phosphatase (periplasm, n-C14:0) | H2O + Phosphatidylglycerophosphate (didodecanoyl, n-C12:0) → Phosphatidylglycerol (didodecanoyl, n-C12:0) + Phosphate | periplasm | 3.1.3.27 | - | -
Phospholipase A2 (phosphatidylglycerol, n-C12:0) (periplasm) | H2O + Phosphatidylglycerol (didodecanoyl, n-C12:0) → 1-Acyl-sn-glycero-3-phosphoglycerol (n-C12:0) + Dodecanoate (n-C12:0) + H+ | periplasm | - | - | -
Lysophospholipase L1 (2-acylglycerophosphoglycerol, n-C12:0) (periplasm) | 1-Acyl-sn-glycero-3-phosphoglycerol (n-C12:0) + H2O → Dodecanoate (n-C12:0) + Glycerophosphoglycerol + H+ | periplasm | - | WP_083241635.1 | -
Phosphatidylglycerol phosphate phosphatase (periplasm, n-C14:0) | H2O + Phosphatidylglycerophosphate (ditetradecanoyl, n-C14:0) → Phosphatidylglycerol (ditetradecanoyl, n-C14:0) + Phosphate | periplasm | - | - | -
Phospholipase A1 (phosphatidylglycerol, n-C14:0) (periplasm) | H2O + Phosphatidylglycerol (ditetradecanoyl, n-C14:0) → 2-Acyl-sn-glycero-3-phosphoglycerol (n-C14:0) + H+ + Tetradecanoate (n-C14:0) | periplasm | - | - | -
Phospholipase A2 (phosphatidylglycerol, n-C14:0) (periplasm) | H2O + Phosphatidylglycerol (ditetradecanoyl, n-C14:0) → 1-Acyl-sn-glycero-3-phosphoglycerol (n-C14:0) + H+ + Tetradecanoate (n-C14:0) | periplasm | - | - | -
Lysophospholipase L1 (2-acylglycerophosphoglycerol, n-C14:0) (periplasm) | 1-Acyl-sn-glycero-3-phosphoglycerol (n-C14:0) + H2O → Glycerophosphoglycerol + H+ + Tetradecanoate (n-C14:0) | periplasm | - | WP_083241635.1 | -
Phosphatidylglycerol phosphate phosphatase (periplasm, n-C14:1) | H2O + Phosphatidylglycerophosphate (ditetradec-7-enoyl, n-C14:1) → Phosphatidylglycerol (ditetradec-7-enoyl, n-C14:1) + Phosphate | periplasm | - | - | -
Phospholipase A2 (phosphatidylglycerol, n-C14:1) (periplasm) | H2O + Phosphatidylglycerol (ditetradec-7-enoyl, n-C14:1) → 1-Acyl-sn-glycero-3-phosphoglycerol (n-C14:1) + H+ + Tetradecenoate (n-C14:1) | periplasm | - | - | -
Lysophospholipase L1 (2-acylglycerophosphoglycerol, n-C14:1) (periplasm) | 1-Acyl-sn-glycero-3-phosphoglycerol (n-C14:1) + H2O → Glycerophosphoglycerol + H+ + Tetradecenoate (n-C14:1) | periplasm | - | WP_083241635.1 | -
Phosphatidylglycerol phosphate phosphatase (periplasm, n-C16:0) | H2O + Phosphatidylglycerophosphate (dihexadecanoyl, n-C16:0) → Phosphatidylglycerol (dihexadecanoyl, n-C16:0) + Phosphate | periplasm | 3.1.3.27 | - | -
Phospholipase A1 (phosphatidylglycerol, n-C16:0) (periplasm) | H2O + Phosphatidylglycerol (dihexadecanoyl, n-C16:0) → 2-Acyl-sn-glycero-3-phosphoglycerol (n-C16:0) + H+ + Hexadecanoate (n-C16:0) | periplasm | - | - | -
Phospholipase A2 (phosphatidylglycerol, n-C16:0) (periplasm) | H2O + Phosphatidylglycerol (dihexadecanoyl, n-C16:0) → 1-Acyl-sn-glycero-3-phosphoglycerol (n-C16:0) + H+ + Hexadecanoate (n-C16:0) | periplasm | - | - | -
Lysophospholipase L1 (2-acylglycerophosphoglycerol, n-C16:0) (periplasm) | 1-Acyl-sn-glycero-3-phosphoglycerol (n-C16:0) + H2O → Glycerophosphoglycerol + H+ + Hexadecanoate (n-C16:0) | periplasm | - | WP_083241635.1 | -
Phosphatidylglycerol phosphate phosphatase (periplasm, n-C16:1) | H2O + Phosphatidylglycerophosphate (dihexadec-9-enoyl, n-C16:1) → Phosphatidylglycerol (dihexadec-9-enoyl, n-C16:1) + Phosphate | periplasm | 3.1.3.27 | - | -
Phospholipase A2 (phosphatidylglycerol, n-C16:1) (periplasm) | H2O + Phosphatidylglycerol (dihexadec-9-enoyl, n-C16:1) → 1-Acyl-sn-glycero-3-phosphoglycerol (n-C16:1) + H+ + Hexadecenoate (n-C16:1) | periplasm | - | - | -
Lysophospholipase L1 (2-acylglycerophosphoglycerol, n-C16:1) (periplasm) | 1-Acyl-sn-glycero-3-phosphoglycerol (n-C16:1) + H2O → Glycerophosphoglycerol + H+ + Hexadecenoate (n-C16:1) | periplasm | - | WP_083241635.1 | -
Phosphatidylglycerol phosphate phosphatase (periplasm, n-C18:0) | H2O + Phosphatidylglycerophosphate (dioctadecanoyl, n-C18:0) → Phosphatidylglycerol (dioctadecanoyl, n-C18:0) + Phosphate | periplasm | 3.1.3.27 | - | -
Phospholipase A1 (phosphatidylglycerol, n-C18:0) (periplasm) | H2O + Phosphatidylglycerol (dioctadecanoyl, n-C18:0) → 2-Acyl-sn-glycero-3-phosphoglycerol (n-C18:0) + H+ + Octadecanoate (n-C18:0) | periplasm | - | - | -
Phospholipase A2 (phosphatidylglycerol, n-C18:0) (periplasm) | H2O + Phosphatidylglycerol (dioctadecanoyl, n-C18:0) → 1-Acyl-sn-glycero-3-phosphoglycerol (n-C18:0) + H+ + Octadecanoate (n-C18:0) | periplasm | - | - | -
Lysophospholipase L1 (2-acylglycerophosphoglycerol, n-C18:0) (periplasm) | 1-Acyl-sn-glycero-3-phosphoglycerol (n-C18:0) + H2O → Glycerophosphoglycerol + H+ + Octadecanoate (n-C18:0) | periplasm | - | WP_083241635.1 | -
Phosphatidylglycerol phosphate phosphatase (periplasm, n-C18:1) | H2O + Phosphatidylglycerophosphate (dioctadec-11-enoyl, n-C18:1) → Phosphatidylglycerol (dioctadec-11-enoyl, n-C18:1) + Phosphate | periplasm | 3.1.3.27 | - | -
Phospholipase A2 (phosphatidylglycerol, n-C18:1) (periplasm) | H2O + Phosphatidylglycerol (dioctadec-11-enoyl, n-C18:1) → 1-Acyl-sn-glycero-3-phosphoglycerol (n-C18:1) + H+ + Octadecenoate (n-C18:1) | periplasm | - | - | -
Lysophospholipase L1 (2-acylglycerophosphoglycerol, n-C18:1) (periplasm) | 1-Acyl-sn-glycero-3-phosphoglycerol (n-C18:1) + H2O → Glycerophosphoglycerol + H+ + Octadecenoate (n-C18:1) | periplasm | - | WP_083241635.1 | -
Phospholipase A2 (phosphatidate, n-C12:0) (periplasm) | H2O + 1,2-didodecanoyl-sn-glycerol 3-phosphate → 1-dodecanoyl-sn-glycerol 3-phosphate + Dodecanoate (n-C12:0) + H+ | periplasm | 3.1.1.4 | - | -
Lysophospholipase L1 (2-acylglycerophosphotidate, n-C12:0) (periplasm) | 1-dodecanoyl-sn-glycerol 3-phosphate + H2O → Dodecanoate (n-C12:0) + Glycerol 3-phosphate + H+ | periplasm | 3.1.1.5 | WP_083241635.1 | -
Phospholipase A2 (phosphatidate, n-C14:1) (periplasm) | H2O + 1,2-ditetradec-7-enoyl-sn-glycerol 3-phosphate → 1-tetradec-7-enoyl-sn-glycerol 3-phosphate + H+ + Tetradecenoate (n-C14:1) | periplasm | 3.1.1.4 | - | -
Lysophospholipase L1 (2-acylglycerophosphotidate, n-C14:1) (periplasm) | 1-tetradec-7-enoyl-sn-glycerol 3-phosphate + H2O → Glycerol 3-phosphate + H+ + Tetradecenoate (n-C14:1) | periplasm | 3.1.1.5 | WP_083241635.1 | -
Phospholipase A2 (phosphatidate, n-C16:0) (periplasm) | H2O + 1,2-dihexadecanoyl-sn-glycerol 3-phosphate → 1-hexadecanoyl-sn-glycerol 3-phosphate + H+ + Hexadecanoate (n-C16:0) | periplasm | 3.1.1.4 | - | -
Lysophospholipase L1 (2-acylglycerophosphotidate, n-C16:0) (periplasm) | 1-hexadecanoyl-sn-glycerol 3-phosphate + H2O → Glycerol 3-phosphate + H+ + Hexadecanoate (n-C16:0) | periplasm | 3.1.1.5 | WP_083241635.1 | -
Phospholipase A2 (phosphatidate, n-C16:1) (periplasm) | H2O + 1,2-dihexadec-9-enoyl-sn-glycerol 3-phosphate → 1-hexadec-9-enoyl-sn-glycerol 3-phosphate + H+ + Hexadecenoate (n-C16:1) | periplasm | - | - | -
Lysophospholipase L1 (2-acylglycerophosphotidate, n-C16:1) (periplasm) | 1-hexadec-9-enoyl-sn-glycerol 3-phosphate + H2O → Glycerol 3-phosphate + H+ + Hexadecenoate (n-C16:1) | periplasm | - | WP_083241635.1 | -
Phospholipase A2 (phosphatidate, n-C18:0) (periplasm) | H2O + 1,2-dioctadecanoyl-sn-glycerol 3-phosphate → 1-octadecanoyl-sn-glycerol 3-phosphate + H+ + Octadecanoate (n-C18:0) | periplasm | 3.1.1.4 | - | -
Lysophospholipase L1 (2-acylglycerophosphotidate, n-C18:0) (periplasm) | 1-octadecanoyl-sn-glycerol 3-phosphate + H2O → Glycerol 3-phosphate + H+ + Octadecanoate (n-C18:0) | periplasm | 3.1.1.5 | WP_083241635.1 | -
Phospholipase A2 (phosphatidate, n-C18:1) (periplasm) | H2O + 1,2-dioctadec-11-enoyl-sn-glycerol 3-phosphate → 1-octadec-11-enoyl-sn-glycerol 3-phosphate + H+ + Octadecenoate (n-C18:1) | periplasm | - | - | -
Lysophospholipase L1 (2-acylglycerophosphotidate, n-C18:1) (periplasm) | 1-octadec-11-enoyl-sn-glycerol 3-phosphate + H2O → Glycerol 3-phosphate + H+ + Octadecenoate (n-C18:1) | periplasm | - | WP_083241635.1 | -
Phospholipase A2 (phosphatidylethanolamine, n-C12:0) (periplasm) | H2O + Phosphatidylethanolamine (didodecanoyl, n-C12:0) → 1-Acyl-sn-glycero-3-phosphoethanolamine (n-C12:0) + Dodecanoate (n-C12:0) + H+ | periplasm | - | - | -
Lysophospholipase L1 (2-acylglycerophosphoethanolamine, n-C12:0) (periplasm) | 1-Acyl-sn-glycero-3-phosphoethanolamine (n-C12:0) + H2O → Dodecanoate (n-C12:0) + Sn-Glycero-3-phosphoethanolamine + H+ | periplasm | - | WP_083241635.1 | -
Phospholipase A2 (phosphatidylethanolamine, n-C14:0) (periplasm) | H2O + Phosphatidylethanolamine (ditetradecanoyl, n-C14:0) → 1-Acyl-sn-glycero-3-phosphoethanolamine (n-C14:0) + H+ + Tetradecanoate (n-C14:0) | periplasm | - | - | -
Lysophospholipase L1 (2-acylglycerophosphoethanolamine, n-C14:0) (periplasm) | 1-Acyl-sn-glycero-3-phosphoethanolamine (n-C14:0) + H2O → Sn-Glycero-3-phosphoethanolamine + H+ + Tetradecanoate (n-C14:0) | periplasm | - | WP_083241635.1 | -
Phospholipase A2 (phosphatidylethanolamine, n-C14:1) (periplasm) | H2O + Phosphatidylethanolamine (ditetradec-7-enoyl, n-C14:1) → 1-Acyl-sn-glycero-3-phosphoethanolamine (n-C14:1) + H+ + Tetradecenoate (n-C14:1) | periplasm | - | - | -
Lysophospholipase L1 (2-acylglycerophosphoethanolamine, n-C14:1) (periplasm) | 1-Acyl-sn-glycero-3-phosphoethanolamine (n-C14:1) + H2O → Sn-Glycero-3-phosphoethanolamine + H+ + Tetradecenoate (n-C14:1) | periplasm | - | WP_083241635.1 | -
Phospholipase A2 (phosphatidylethanolamine, n-C16:0) (periplasm) | H2O + Phosphatidylethanolamine (dihexadecanoyl, n-C16:0) → 1-Acyl-sn-glycero-3-phosphoethanolamine (n-C16:0) + H+ + Hexadecanoate (n-C16:0) | periplasm | - | - | -
Lysophospholipase L1 (2-acylglycerophosphoethanolamine, n-C16:0) (periplasm) | 1-Acyl-sn-glycero-3-phosphoethanolamine (n-C16:0) + H2O → Sn-Glycero-3-phosphoethanolamine + H+ + Hexadecanoate (n-C16:0) | periplasm | - | WP_083241635.1 | -
Phospholipase A2 (phosphatidylethanolamine, n-C16:1) (periplasm) | H2O + Phosphatidylethanolamine (dihexadec-9enoyl, n-C16:1) → 1-Acyl-sn-glycero-3-phosphoethanolamine (n-C16:1) + H+ + Hexadecenoate (n-C16:1) | periplasm | - | - | -
Lysophospholipase L1 (2-acylglycerophosphoethanolamine, n-C16:1) (periplasm) | 1-Acyl-sn-glycero-3-phosphoethanolamine (n-C16:1) + H2O → Sn-Glycero-3-phosphoethanolamine + H+ + Hexadecenoate (n-C16:1) | periplasm | - | WP_083241635.1 | -
Phospholipase A2 (phosphatidylethanolamine, n-C18:0) (periplasm) | H2O + Phosphatidylethanolamine (dioctadecanoyl, n-C18:0) → 1-Acyl-sn-glycero-3-phosphoethanolamine (n-C18:0) + H+ + Octadecanoate (n-C18:0) | periplasm | - | - | -
Lysophospholipase L1 (2-acylglycerophosphoethanolamine, n-C18:0) (periplasm) | 1-Acyl-sn-glycero-3-phosphoethanolamine (n-C18:0) + H2O → Sn-Glycero-3-phosphoethanolamine + H+ + Octadecanoate (n-C18:0) | periplasm | - | WP_083241635.1 | -
Phospholipase A2 (phosphatidylethanolamine, n-C18:1) (periplasm) | H2O + Phosphatidylethanolamine (dioctadec-11-enoyl, n-C18:1) → 1-Acyl-sn-glycero-3-phosphoethanolamine (n-C18:1) + H+ + Octadecenoate (n-C18:1) | periplasm | - | - | -
Lysophospholipase L1 (2-acylglycerophosphoethanolamine, n-C18:1) (periplasm) | 1-Acyl-sn-glycero-3-phosphoethanolamine (n-C18:1) + H2O → Sn-Glycero-3-phosphoethanolamine + H+ + Octadecenoate (n-C18:1) | periplasm | - | WP_083241635.1 | -

Genes: WP_069445486.1, WP_045367288.1, WP_069445543.1, WP_069445568.1, WP_069444812.1, WP_083241154.1, WP_083241462.1, WP_083241633.1, WP_069443474.1, WP_069443976.1, WP_069444105.1, WP_069444972.1, WP_083241635.1, WP_069443337.1, WP_069444960.1, WP_069445005.1, WP_069445004.1

Subsystem: Glycerophospholipid metabolism